7-cyano-7-deazaguanine biosynthesis in Stenotrophomonas humi

Class: Purine metabolism. Proteins placed by automatic annotation (unreviewed entries).

Member: 6-carboxytetrahydropterin synthase (EC 4.1.2.50). Genes: ABB26_00930 (A0A0R0CJF3)
  7,8-dihydroneopterin 3'-triphosphate + H2O = 6-carboxy-5,6,7,8-tetrahydropterin + triphosphate + acetaldehyde + 2 H(+) [RHEA:27966]
Member: 7-carboxy-7-deazaguanine synthase (EC 4.3.99.3). Genes: queE (ABB26_05815, A0A0R0C5W6)
  6-carboxy-5,6,7,8-tetrahydropterin + H(+) = 7-carboxy-7-carbaguanine + NH4(+) [RHEA:27974]
Member: 7-cyano-7-deazaguanine synthase (EC 6.3.4.20). Genes: queC (ABB26_05820, A0A0R0C702)
  7-carboxy-7-carbaguanine + NH4(+) + 2 ATP = 7-cyano-7-carbaguanine + 2 AMP + 2 diphosphate + 2 H(+) [RHEA:27982]
